Biotin biosynthesis in Phytopseudomonas straminea

Class: Cofactor biosynthesis. Proteins placed by automatic annotation (unreviewed entries).

Sub-pathway: 7,8-diaminononanoate from 8-amino-7-oxononanoate (SAM route)
Step 1 of 1: adenosylmethionine--8-amino-7-oxononanoate transaminase (EC 2.6.1.62). Genes: bioA (SAMN05216372_101422, A0A1I1RRK7)
  (8S)-8-amino-7-oxononanoate + S-adenosyl-L-methionine = S-adenosyl-4-methylsulfanyl-2-oxobutanoate + (7R,8S)-7,8-diammoniononanoate [RHEA:16861]

Sub-pathway: biotin from 7,8-diaminononanoate
Step 1 of 2: dethiobiotin synthase (EC 6.3.3.3). Genes: bioD (SAMN05216372_101115, A0A1I1RDT3)
  (7R,8S)-7,8-diammoniononanoate + CO2 + ATP = (4R,5S)-dethiobiotin + ADP + phosphate + 3 H(+) [RHEA:15805]
Step 2 of 2: biotin synthase (EC 2.8.1.6). Genes: bioB (SAMN05216372_101119, A0A1I1RPR6)
  (4R,5S)-dethiobiotin + (sulfur carrier)-SH + 2 reduced [2Fe-2S]-[ferredoxin] + 2 S-adenosyl-L-methionine = (sulfur carrier)-H + biotin + 2 5'-deoxyadenosine + 2 L-methionine + 2 oxidized [2Fe-2S]-[ferredoxin] [RHEA:22060]

Not placed at a step:
Member: malonyl-[acyl-carrier protein] O-methyltransferase (EC 2.1.1.197). Genes: bioC (SAMN05216372_101116, A0A1I1RDN4)
  malonyl-[ACP] + S-adenosyl-L-methionine = malonyl-[ACP] methyl ester + S-adenosyl-L-homocysteine [RHEA:17105]
Member: 8-amino-7-oxononanoate synthase (EC 2.3.1.47). Genes: bioF (SAMN05216372_101118, A0A1I1RJR0)
  6-carboxyhexanoyl-[ACP] + L-alanine + H(+) = (8S)-8-amino-7-oxononanoate + holo-[ACP] + CO2 [RHEA:42288]
